Pathway: Lysine degradation - Brevibacterium casei
KEGG pathway bcau00310
Organism: Brevibacterium casei (Prokaryotes > Bacteria > Actinomycetota > Brevibacterium)
The steps and any description are KEGG's general ones. This genome's genes are matched to them by orthology.
Only part of this genome's gene assignments is listed here.
Class: Metabolism > Amino acid metabolism

[Reactions]
5-Aminopentanoate <=> 5-Oxopentanoate. 5-Aminopentanoate + 2-Oxoglutarate <=> 5-Oxopentanoate + L-Glutamate (R02274, EC 2.6.1.48). Catalysed by 4-aminobutyrate aminotransferase / (S)-3-amino-2-methylpropionate transaminase / 5-aminovalerate transaminase: gabT (I6G59_01055).
5-Oxopentanoate <=> Glutarate. 5-Oxopentanoate + NAD+ + H2O <=> Glutarate + NADH + H+ (R02401, EC 1.2.1.20). Catalysed by succinate-semialdehyde dehydrogenase / glutarate-semialdehyde dehydrogenase: I6G59_03655, I6G59_03935.
Glutaryl-CoA => Crotonoyl-CoA. Glutaryl-CoA + Electron-transferring flavoprotein <=> Crotonoyl-CoA + Reduced electron-transferring flavoprotein + CO2 (R02488, EC 1.3.8.6). Catalysed by glutaryl-CoA dehydrogenase: I6G59_15175.
Crotonoyl-CoA => (S)-3-Hydroxybutanoyl-CoA. (S)-3-Hydroxybutanoyl-CoA <=> Crotonoyl-CoA + H2O (R03026, EC 4.2.1.17). Catalysed by enoyl-CoA hydratase: I6G59_09165; 3-hydroxyacyl-CoA dehydrogenase / enoyl-CoA hydratase / 3-hydroxybutyryl-CoA epimerase: I6G59_07910.
(S)-3-Hydroxybutanoyl-CoA <=> Acetoacetyl-CoA. (S)-3-Hydroxybutanoyl-CoA + NAD+ <=> Acetoacetyl-CoA + NADH + H+ (R01975, EC 1.1.1.35). Catalysed by 3-hydroxyacyl-CoA dehydrogenase / enoyl-CoA hydratase / 3-hydroxybutyryl-CoA epimerase: I6G59_07910.
Acetoacetyl-CoA => Acetyl-CoA. 2 Acetyl-CoA <=> CoA + Acetoacetyl-CoA (R00238, EC 2.3.1.9). Catalysed by acetyl-CoA C-acetyltransferase: I6G59_07905, I6G59_11430, I6G59_12925, I6G59_14410.
Enzyme N6-(dihydrolipoyl)lysine => Enzyme N6-(lipoyl)lysine. Enzyme N6-(dihydrolipoyl)lysine + NAD+ <=> Enzyme N6-(lipoyl)lysine + NADH + H+ (R07618, EC 1.8.1.4). Catalysed by dihydrolipoyl dehydrogenase: lpdA (I6G59_12495).
4-Trimethylammoniobutanal => 4-Trimethylammoniobutanoate. 4-Trimethylammoniobutanal + NAD+ + H2O <=> 4-Trimethylammoniobutanoate + NADH + H+ (R03283, EC 1.2.1.3). Catalysed by aldehyde dehydrogenase (NAD+): I6G59_06650.
